Organism: Lotus japonicus
Source: MapMan bin assignment (MapMan store resource 543)

Genes assigned to this bin (1):
- lotjagi3g1v0019600

MapMan bin: Photosynthesis > photophosphorylation > chlororespiration > NADH dehydrogenase-like (NDH) complex > subcomplex B > component PnsB3/NDF4
Identifier: 1.1.8.1.3.3
Parent bin: Photosynthesis > photophosphorylation > chlororespiration > NADH dehydrogenase-like (NDH) complex > subcomplex B
